Carbohydrates and related molecules in Crossiella equi NRRL B 24104
Subsystem of EMBL GEMs Crossiella equi NRRL B 24104, a genome-scale metabolic model of Crossiella equi NRRL B 24104. It holds 10 reactions and 6 genes.
The model file names no subsystems; reactions are grouped by the subsystem or pathway that their identifiers have in BiGG, VMH, KEGG or MetaCyc, so a group may be only a fragment of its pathway.

- Starch => Dextrin in the extracellular space. Alpha amylase (EC 3.2.1.1), encoded by WP_086783011.1.
- H2O + NAD+ + Propanal => 2 H+ + NADH + Propionate (n-C3:0) in the cytosol. Aldehyde dehydrogenase  propanal  NAD, encoded by WP_086782615.1.
- H2O + NAD+ + Aminoacetaldehyde => Glycine + H+ + NADH in the cytosol. Aldehyde dehydrogenase  aminoacetaldehyde  NAD, encoded by WP_086782615.1.
- H2O + NAD+ + Hexanal => 2 H+ + Hexanoate (n-C6:0) + NADH in the cytosol. Aldehyde dehydrogenase  hexanal  NAD (EC 1.2.1.3, 1.2.1.36, 1.2.1.48), encoded by WP_086782615.1.
- L-Arabinose + H+ + NADPH <=> NADP+ + L Arabinitol in the cytosol. Arabinose reductase (EC 1.1.1.2, 1.1.1.21), encoded by WP_086781210.1.
- 2 Glyoxylate + H+ => CO2 + 2 Hydroxy 3 oxopropanoate in the cytosol. Glyoxalate carboligase (EC 4.1.1.47), encoded by WP_086788025.1.
- (R)-Glycerate + NAD+ <=> H+ + NADH + 2 Hydroxy 3 oxopropanoate in the cytosol. 2 hydroxy 3 oxopropionate reductase  NAD (EC 1.1.1, 1.1.1.60), no gene assigned.
- ATP + D Gluconate => 6-Phospho-D-gluconate + ADP + H+ in the cytosol. Gluconokinase (EC 2.7.1.12), encoded by WP_086787312.1.
- ATP + 2-Inosose => ADP + Dihydroxyacetone phosphate + 2 H+ + Malonate semialdehyde in the cytosol. Inositol catabolic reactions  lumped, no gene assigned.
- H2O + Salicin 6-phosphate => D-Glucose 6-phosphate + 2 Hydroxymethyl phenol in the cytosol. Salicin 6 phosphate glucohydrolase (EC 3.2.1.86), encoded by WP_086784707.1.

Genes: WP_086783011.1, WP_086782615.1, WP_086781210.1, WP_086788025.1, WP_086787312.1, WP_086784707.1